L-leucine biosynthesis in Vreelandella rituensis

Class: Amino-acid biosynthesis. Proteins placed by automatic annotation (unreviewed entries).

Sub-pathway: L-leucine from 3-methyl-2-oxobutanoate
Step 1 of 4: 2-isopropylmalate synthase (EC 2.3.3.13). Genes: leuA (DU506_15585, A0A368TTJ4)
  3-methyl-2-oxobutanoate + acetyl-CoA + H2O = (2S)-2-isopropylmalate + CoA + H(+) [RHEA:21524]
Step 2 of 4: 3-isopropylmalate dehydratase (EC 4.2.1.33). Genes: leuC (DU506_11100, A0A368U0Y1), leuD (DU506_11105, A0A368U1S0)
  (2R,3S)-3-isopropylmalate = (2S)-2-isopropylmalate [RHEA:32287]
Step 3 of 4: 3-isopropylmalate dehydrogenase (EC 1.1.1.85). Genes: leuB (DU506_11110, A0A368U3T5)
  (2R,3S)-3-isopropylmalate + NAD(+) = 4-methyl-2-oxopentanoate + CO2 + NADH [RHEA:32271]
Step 4 of 4: branched-chain-amino-acid transaminase (EC 2.6.1.42). Genes: DU506_05410 (A0A368U755)
  L-valine + 2-oxoglutarate = 3-methyl-2-oxobutanoate + L-glutamate [RHEA:24813]
  L-leucine + 2-oxoglutarate = 4-methyl-2-oxopentanoate + L-glutamate [RHEA:18321]
  L-isoleucine + 2-oxoglutarate = (S)-3-methyl-2-oxopentanoate + L-glutamate [RHEA:24801]
